Organism: Mus musculus (translated from human by orthology)
Modification: phosphorylation
Evidence: text mining, prediction, high-throughput screens or automatic expansion of pathway diagrams; not curated as such by hand; the effect may be indirect

Proteins and sites reported downstream:
- Crk: Ser41 [PhosphoNetworks]; Ser83 [PhosphoNetworks]; Ser125 [PhosphoNetworks]; Ser194 [PhosphoNetworks]; Ser194 [PhosphoNetworks]
- Ikbkb: Ser177 [REACH; PMID 15620648]; Ser181 [REACH; PMID 15620648]
- Map2k7: Ser53 [PhosphoNetworks]; Ser55 [PhosphoNetworks]; Ser57 [PhosphoNetworks]
- Stat4: Tyr694 [NCI-PID; PMID 11894097, 7638186, 7722452, 9890938]

Upstream protein: Ripk2
Protein name: Receptor-interacting serine/threonine-protein kinase 2